Polyketide sugar unit biosynthesis - Thermococcus siculi
KEGG pathway tsl00523
Organism: Thermococcus siculi (Prokaryotes > Archaea > Methanobacteriota > Thermococcus)
Projected from a reference pathway through KEGG orthologs, so not all of it need apply to this organism.
Class: Metabolism > Metabolism of terpenoids and polyketides

[dTDP-L-Rha biosynthesis, Glc-1P => dTDP-L-Rha (module M00793, complete in this genome)]
(1) D-Glucose 1-phosphate => dTDP-glucose. dTTP + D-Glucose 1-phosphate <=> Diphosphate + dTDP-glucose (R02328, EC 2.7.7.24). Catalysed by glucose-1-phosphate thymidylyltransferase: A3L11_03525, A3L11_03605; UDP-N-acetylglucosamine diphosphorylase / glucose-1-phosphate thymidylyltransferase / UDP-N-acetylgalactosamine diphosphorylase / glucosamine-1-phosphate N-acetyltransferase / galactosamine-1-phosphate N-acetyltransferase: A3L11_06425.
(2) dTDP-glucose => dTDP-4-oxo-6-deoxy-D-glucose. dTDP-glucose <=> dTDP-4-oxo-6-deoxy-D-glucose + H2O (R06513, EC 4.2.1.46). Catalysed by dTDP-glucose 4,6-dehydratase: A3L11_03610.
(3) dTDP-4-oxo-6-deoxy-D-glucose <=> dTDP-4-dehydro-beta-L-rhamnose (R06514, EC 5.1.3.13). Catalysed by dTDP-4-dehydrorhamnose 3,5-epimerase: A3L11_03625.
(4) dTDP-4-dehydro-beta-L-rhamnose => dTDP-L-rhamnose. dTDP-L-rhamnose + NADP+ <=> dTDP-4-dehydro-beta-L-rhamnose + NADPH + H+ (R02777, EC 1.1.1.133). Catalysed by dTDP-4-dehydrorhamnose reductase: A3L11_03630.

[Compounds on the reference map, across all species]
D-Glucose 1-phosphate; dTDP-4-dehydro-beta-L-rhamnose; dTDP-glucose; dTDP-6-deoxy-beta-L-talose; dTDP-L-rhamnose; dTDP-4-amino-4,6-dideoxy-D-glucose; dTDP-D-glucuronate; dTDP-3,4-dioxo-2,6-dideoxy-D-glucose; dTDP-D-fucose; dTDP-4-dimethylamino-4,6-dideoxy-5-C-methyl-D-allose; dTDP-4-oxo-5-C-methyl-L-rhamnose; dTDP-4-amino-4,6-dideoxy-5-C-methyl-D-allose; dTDP-4-oxo-6-deoxy-D-glucose; dTDP-3-oxo-6-deoxy-D-glucose; dTDP-3-oxo-4,6-dideoxy-D-glucose; dTDP-3-amino-3,4,6-trideoxy-D-glucose; dTDP-D-desosamine; dTDP-6-deoxy-D-allose; dTDP-3-methyl-4-oxo-2,6-dideoxy-L-allose; dTDP-L-mycarose; Maltol; dTDP-L-megosamine; dTDP-L-olivose; dTDP-L-oleandrose; dTDP-4-oxo-2,6-dideoxy-D-glucose; dTDP-3-amino-3,6-dideoxy-D-glucose; dTDP-4-oxo-6-deoxy-D-allose; dTDP-4-oxo-2,6-dideoxy-L-mannose; dTDP-4-oxo-2,6-dideoxy-D-allose; dTDP-D-mycaminose; dTDP-3-amino-2,3,6-trideoxy-4-keto-D-glucose; dTDP-5-dimethyl-L-lyxose; dTDP-3-oxo-2,6-dideoxy-D-glucose; dTDP-2,6-dideoxy-D-kanosamine; dTDP-D-angolosamine; dTDP-4-oxo-2,3,6-trideoxy-D-glucose; dTDP-4-amino-2,3,4,6-tetradeoxy-D-glucose; dTDP-D-forosamine; dTDP-3-methyl-4-oxo-2,6-dideoxy-D-glucose; dTDP-3-amino-3,6-dideoxy-alpha-D-galactopyranose; dTDP-3-dimethylamino-3,6-dideoxy-alpha-D-galactopyranose; dTDP-3-dehydro-6-deoxy-alpha-D-galactopyranose; dTDP-3-acetamido-3,6-dideoxy-alpha-D-galactopyranose; dTDP-alpha-D-fucofuranose; dTDP-3-O-methyl-4-oxo-2,6-dideoxy-L-mannose; dTDP-3-N,N-dimethylamino-2,3,6-trideoxy-4-keto-D-glucose; dTDP-3-N,N-dimethylamino-4-oxo-2,3,6-trideoxy-L-allose; dTDP-4-hydroxyamino-4,6-dideoxy-alpha-D-glucose; dTDP-4-deoxy-4-thio-alpha-D-digitoxose; dTDP-3-O-methyl-beta-L-rhamnose; dTDP-4-oxo-alpha-D-xylose; dTDP-4-oxo-2-deoxy-alpha-D-pentos-2-ene; dTDP-4-oxo-2-deoxy-beta-L-xylose; dTDP-4-amino-2,4-dideoxy-beta-L-xylose; dTDP-4-methylamino-2,4-dideoxy-beta-L-xylose; dTDP-4-ethylamino-3-O-methyl-2,4-dideoxy-L-threo-pentopyranose; dTDP-3-methyl-4-oxo-alpha-D-ribopyranose; dTDP-madurosamine

[Modules complete in this genome]
* dTDP-L-Rha biosynthesis, Glc-1P => dTDP-L-Rha (M00793)

[Related pathways]
* Amino sugar and nucleotide sugar metabolism; Streptomycin biosynthesis
